# Ribosome - Yoonia phaeophyticola
KEGG pathway yphy03010
Organism: Yoonia phaeophyticola (Prokaryotes > Bacteria > Alphaproteobacteria > Yoonia)
Projected from a reference pathway through KEGG orthologs, so not all of it need apply to this organism.
Class: Genetic Information Processing > Translation

Genes:
AABB29_02165: 16S ribosomal RNA [K01977]
AABB29_02230: 16S ribosomal RNA [K01977]
rrf (AABB29_02145): (GenBank) 5S ribosomal RNA [K01985]
rrf (AABB29_02210): (GenBank) 5S ribosomal RNA [K01985]
rpsA (AABB29_08055): (GenBank) 30S ribosomal protein S1 [K02945]
rpsB (AABB29_12730): (GenBank) 30S ribosomal protein S2 [K02967]
rpsC (AABB29_06255): (GenBank) 30S ribosomal protein S3 [K02982]
rpsD (AABB29_09630): (GenBank) 30S ribosomal protein S4 [K02986]
rpsE (AABB29_06365): (GenBank) 30S ribosomal protein S5 [K02988]
rpsF (AABB29_15425): (GenBank) 30S ribosomal protein S6 [K02990]
rpsG (AABB29_06185): (GenBank) 30S ribosomal protein S7 [K02992]
rpsH (AABB29_06350): (GenBank) 30S ribosomal protein S8 [K02994]
rpsI (AABB29_14010): (GenBank) 30S ribosomal protein S9 [K02996]
rpsJ (AABB29_06205): (GenBank) 30S ribosomal protein S10 [K02946]
rpsK (AABB29_06405): (GenBank) 30S ribosomal protein S11 [K02948]
rpsL (AABB29_06180): (GenBank) 30S ribosomal protein S12 [K02950]
rpsM (AABB29_06400): (GenBank) 30S ribosomal protein S13 [K02952]
rpsN (AABB29_06345): (GenBank) 30S ribosomal protein S14 [K02954]
rpsO (AABB29_02330): (GenBank) 30S ribosomal protein S15 [K02956]
rpsP (AABB29_18475): (GenBank) 30S ribosomal protein S16 [K02959]
rpsQ (AABB29_06325): (GenBank) 30S ribosomal protein S17 [K02961]
rpsR (AABB29_15430): (GenBank) 30S ribosomal protein S18 [K02963]
rpsS (AABB29_06245): (GenBank) 30S ribosomal protein S19 [K02965]
rpsT (AABB29_01745): (GenBank) 30S ribosomal protein S20 [K02968]
rpsU (AABB29_06010): (GenBank) 30S ribosomal protein S21 [K02970]
rplA (AABB29_06120): (GenBank) 50S ribosomal protein L1 [K02863]
rplB (AABB29_06240): (GenBank) 50S ribosomal protein L2 [K02886]
rplC (AABB29_06210): (GenBank) 50S ribosomal protein L3 [K02906]
rplD (AABB29_06215): (GenBank) 50S ribosomal protein L4 [K02926]
rplE (AABB29_06340): (GenBank) 50S ribosomal protein L5 [K02931]
rplF (AABB29_06355): (GenBank) 50S ribosomal protein L6 [K02933]
rplI (AABB29_15435): (GenBank) 50S ribosomal protein L9 [K02939]
rplJ (AABB29_06135): (GenBank) 50S ribosomal protein L10 [K02864]
rplK (AABB29_06115): (GenBank) 50S ribosomal protein L11 [K02867]
rplL (AABB29_06140): (GenBank) 50S ribosomal protein L7/L12 [K02935]
rplM (AABB29_14015): (GenBank) 50S ribosomal protein L13 [K02871]
rplN (AABB29_06330): (GenBank) 50S ribosomal protein L14 [K02874]
rplO (AABB29_06380): (GenBank) 50S ribosomal protein L15 [K02876]
rplP (AABB29_06260): (GenBank) 50S ribosomal protein L16 [K02878]
rplQ (AABB29_06415): (GenBank) 50S ribosomal protein L17 [K02879]
rplR (AABB29_06360): (GenBank) 50S ribosomal protein L18 [K02881]
rplS (AABB29_18505): (GenBank) 50S ribosomal protein L19 [K02884]
rplT (AABB29_07980): (GenBank) 50S ribosomal protein L20 [K02887]
AABB29_14120: 50S ribosomal protein L21 [K02888]
rplV (AABB29_06250): (GenBank) 50S ribosomal protein L22 [K02890]
AABB29_06220: 50S ribosomal protein L23 [K02892]
rplX (AABB29_06335): (GenBank) 50S ribosomal protein L24 [K02895]
AABB29_08130: 50S ribosomal protein L25/general stress protein Ctc [K02897]
rpmA (AABB29_14115): (GenBank) 50S ribosomal protein L27 [K02899]
rpmB (AABB29_09725): (GenBank) 50S ribosomal protein L28 [K02902]
rpmC (AABB29_06320): (GenBank) 50S ribosomal protein L29 [K02904]
rpmD (AABB29_06370): (GenBank) 50S ribosomal protein L30 [K02907]
rpmE (AABB29_18510): (GenBank) 50S ribosomal protein L31 [K02909]
rpmF (AABB29_15000): (GenBank) 50S ribosomal protein L32 [K02911]
rpmG (AABB29_08565): (GenBank) 50S ribosomal protein L33 [K02913]
rpmH (AABB29_05545): (GenBank) 50S ribosomal protein L34 [K02914]
rpmI (AABB29_07975): (GenBank) 50S ribosomal protein L35 [K02916]
ykgO (AABB29_00830): (GenBank) type B 50S ribosomal protein L36 [K02919]
